Peptidoglycan recycling in Deinococcus xianganensis

Class: Cell wall biogenesis. Proteins placed by automatic annotation (unreviewed entries).

Member: anhydro-N-acetylmuramic acid kinase (EC 2.7.1.170). Genes: anmK (GLX28_15370, A0A6I4YKC3)
  1,6-anhydro-N-acetyl-beta-muramate + ATP + H2O = N-acetyl-D-muramate 6-phosphate + ADP + H(+) [RHEA:24952]
